Pentose and glucuronate interconversion in Chryseobacterium panacisoli

Class: Carbohydrate metabolism. Proteins placed by automatic annotation (unreviewed entries).

Member: glucuronate isomerase (EC 5.3.1.12). Genes: uxaC (FW781_04410, A0A5D9A0I7)
  D-glucuronate = D-fructuronate [RHEA:13049]
  aldehydo-D-galacturonate = keto-D-tagaturonate [RHEA:27702]
